L-phenylalanine degradation in Notiomystis cincta

Class: Amino-acid degradation. Proteins placed by automatic annotation (unreviewed entries).

Sub-pathway: acetoacetate and fumarate from L-phenylalanine
Step 2 of 6: tyrosine transaminase (EC 2.6.1.5); aromatic-amino-acid transaminase (EC 2.6.1.57). Genes: Tat (NOTCIN_R11753, A0A7K6UVA8)
  L-tyrosine + 2-oxoglutarate = 3-(4-hydroxyphenyl)pyruvate + L-glutamate [RHEA:15093]
Step 4 of 6: homogentisate 1,2-dioxygenase (EC 1.13.11.5). Genes: Hgd (NOTCIN_R09233, A0A7K6VID6)
  homogentisate + O2 = 4-maleylacetoacetate + H(+) [RHEA:15449]
Step 5 of 6: maleylacetoacetate isomerase (EC 5.2.1.2); glutathione transferase (EC 2.5.1.18). Genes: Gstz1 (NOTCIN_R04109, A0A7K6V8J7)
  4-maleylacetoacetate = 4-fumarylacetoacetate [RHEA:14817]
  RX + glutathione = an S-substituted glutathione + a halide anion + H(+) [RHEA:16437]
Step 6 of 6: fumarylacetoacetase (EC 3.7.1.2). Genes: Fah (NOTCIN_R13163, A0A7K6V6A4)
  4-fumarylacetoacetate + H2O = acetoacetate + fumarate + H(+) [RHEA:10244]
